Lipopolysaccharide Biosynthesis / Recycling in Flavobacteriaceae bacterium 3519-10
Subsystem of KBase model GCF_000023725.1, a genome-scale metabolic model of Flavobacteriaceae bacterium 3519-10. It holds 10 reactions.
The model file names no subsystems; reactions are grouped by the subsystem or pathway that their identifiers have in BiGG, VMH, KEGG or MetaCyc, so a group may be only a fragment of its pathway.

1. LPS heptose kinase I (LPS core synthesis)
   ATP + heptosyl-heptosyl-kdo2-lipidA => ADP + 4 H+ + phospho-heptosyl-heptosyl-kdo2-lipidA  (cytosol)

2. heptosyltransferase III (LPS core synthesis)
   ADP-L-glycero-D-manno-heptose + phospho-heptosyl-heptosyl-kdo2-lipidA => ADP + heptosyl-phospho-heptosyl-heptosyl-kdo2-lipidA  (cytosol)

3. LPS heptose kinase II (LPS core synthesis)
   ATP + heptosyl-phospho-heptosyl-heptosyl-kdo2-lipidA => ADP + H+ + phospho-heptosyl-phospho-heptosyl-heptosyl-kdo2-lipidA  (cytosol)

4. 3-deoxy-D-manno-octulosonic acid transferase III (LPS core biosynthesis)
   CMP-KDO + phospho-heptosyl-phospho-heptosyl-heptosyl-kdo2-lipidA => CMP + H+ + kdo-phospho-heptosyl-phospho-heptosyl-heptosyl-kdo2-lipidA  (cytosol)

5. rhamnosyltransferase I (LPS core biosynthesis)
   4 H+ + dTDP-rhamnose + kdo-phospho-heptosyl-phospho-heptosyl-heptosyl-kdo2-lipidA => dTDP + inner core oligosaccharide lipid A  (cytosol)

6. glucosyltransferase I (LPS core synthesis)
   UDP-glucose + inner core oligosaccharide lipid A => UDP + 4 H+ + glucosyl-inner core oligosaccharide lipid A  (cytosol)

7. galactosyltransferase I (LPS core synthesis)
   UDP-glucose + glucosyl-inner core oligosaccharide lipid A => UDP + galactosyl-glucosyl-inner core oligosaccharide lipid A  (cytosol)

8. glucosyltransferase II (LPS core synthesis)
   UDP-glucose + galactosyl-glucosyl-inner core oligosaccharide lipid A => UDP + glucosyl-galactosyl-glucosyl-inner core oligosaccharide lipid A  (cytosol)

9. glucosyltransferase III (LPS core synthesis)
   UDP-glucose + glucosyl-galactosyl-glucosyl-inner core oligosaccharide lipid A => UDP + glucosyl-glucosyl-galactosyl-glucosyl-inner core oligosaccharide lipid A  (cytosol)

10. heptosyltransferase IV (LPS core synthesis)
   ADP-L-glycero-D-manno-heptose + glucosyl-glucosyl-galactosyl-glucosyl-inner core oligosaccharide lipid A => ADP + core oligosaccharide lipid A  (cytosol)